1,4-dihydroxy-2-naphthoate biosynthesis in Mycobacterium parascrofulaceum ATCC BAA-614

Class: Quinol/quinone metabolism. Proteins placed by automatic annotation (unreviewed entries).

Sub-pathway: 1,4-dihydroxy-2-naphthoate from chorismate
Step 2 of 7: 2-succinyl-5-enolpyruvyl-6-hydroxy-3-cyclohexene-1-carboxylic-acid synthase (EC 2.2.1.9). Genes: menD (HMPREF0591_3684, D5PBZ0)
  isochorismate + 2-oxoglutarate + H(+) = 5-enolpyruvoyl-6-hydroxy-2-succinyl-cyclohex-3-ene-1-carboxylate + CO2 [RHEA:25593]
Step 4 of 7: o-succinylbenzoate synthase (EC 4.2.1.113). Genes: menC (HMPREF0591_3682, D5PBY8)
  (1R,6R)-6-hydroxy-2-succinyl-cyclohexa-2,4-diene-1-carboxylate = 2-succinylbenzoate + H2O [RHEA:10196]
Step 6 of 7: 1,4-dihydroxy-2-naphthoyl-CoA synthase (EC 4.1.3.36). Genes: menB (HMPREF0591_3676, D5PBY2)
  2-succinylbenzoyl-CoA + H(+) = 1,4-dihydroxy-2-naphthoyl-CoA + H2O [RHEA:26562]
